Organism: Bifidobacterium ruminantium. Proteins placed by automatic annotation (unreviewed entries).

Sub-pathway: XMP from IMP
Step 1 of 1: IMP dehydrogenase (EC 1.1.1.205). Genes: guaB (BRUM_1356, A0A087D223)
  IMP + NAD(+) + H2O = XMP + NADH + H(+) [RHEA:11708]

Pathway: XMP biosynthesis via de novo pathway (purine metabolism) in Bifidobacterium ruminantium.
